Tricarboxylic acid cycle in Chitinophaga cymbidii

Class: Carbohydrate metabolism. Proteins placed by automatic annotation (unreviewed entries).

Sub-pathway: (S)-malate from fumarate
Step 1 of 1: fumarate hydratase (EC 4.2.1.2). Genes: fumC (CCY01nite_18500, A0A512RIU0)
  (S)-malate = fumarate + H2O [RHEA:12460]

Sub-pathway: isocitrate from oxaloacetate
Step 2 of 2: aconitate hydratase (EC 4.2.1.3). Genes: acn (CCY01nite_00260, A0A512RDH2)
  citrate = D-threo-isocitrate [RHEA:10336]

Sub-pathway: succinate from succinyl-CoA (ligase route)
Step 1 of 1: succinate--CoA ligase (ADP-forming) (EC 6.2.1.5); succinate--CoA ligase (GDP-forming) (EC 6.2.1.4). Genes: sucC (CCY01nite_02240, A0A512REA8), sucD (CCY01nite_08650, A0A512RFY3)
  succinate + ATP + CoA = succinyl-CoA + ADP + phosphate [RHEA:17661]
  GTP + succinate + CoA = succinyl-CoA + GDP + phosphate [RHEA:22120]

Not placed at a step:
Other members. Genes: gltA (CCY01nite_23120, A0A512RK50)
